Pantothenate and CoA biosynthesis - Acidaminococcus fermentans
KEGG pathway afn00770
Organism: Acidaminococcus fermentans (Prokaryotes > Bacteria > other Bacillota > Acidaminococcus)
Projected from a reference pathway through KEGG orthologs, so not all of it need apply to this organism.
Class: Metabolism > Metabolism of cofactors and vitamins

Coenzyme A biosynthesis, pantothenate => CoA (module M00120, complete in this genome):
(1) Pantothenate => D-4'-Phosphopantothenate. ATP + Pantothenate <=> ADP + D-4'-Phosphopantothenate (R03018, EC 2.7.1.33). Catalysed by type III pantothenate kinase: Acfer_1593.
(2) D-4'-Phosphopantothenate => (R)-4'-Phosphopantothenoyl-L-cysteine. CTP + D-4'-Phosphopantothenate + L-Cysteine <=> CMP + Diphosphate + (R)-4'-Phosphopantothenoyl-L-cysteine (R04231, EC 6.3.2.5). Catalysed by phosphopantothenoylcysteine decarboxylase / phosphopantothenate---cysteine ligase: Acfer_1418.
(3) (R)-4'-Phosphopantothenoyl-L-cysteine => Pantetheine 4'-phosphate. (R)-4'-Phosphopantothenoyl-L-cysteine <=> Pantetheine 4'-phosphate + CO2 (R03269, EC 4.1.1.36). Catalysed by phosphopantothenoylcysteine decarboxylase / phosphopantothenate---cysteine ligase: Acfer_1418.
(4) Pantetheine 4'-phosphate <=> Dephospho-CoA. ATP + Pantetheine 4'-phosphate <=> Diphosphate + Dephospho-CoA (R03035, EC 2.7.7.3). Catalysed by pantetheine-phosphate adenylyltransferase: Acfer_1403.
(5) Dephospho-CoA => CoA. ATP + Dephospho-CoA <=> ADP + CoA (R00130, EC 2.7.1.24). Catalysed by dephospho-CoA kinase: Acfer_0445.

Further reactions:
  L-Valine <=> 3-Methyl-2-oxobutanoic acid. L-Valine + 2-Oxoglutarate <=> 3-Methyl-2-oxobutanoic acid + L-Glutamate (R01214, EC 2.6.1.42). Catalysed by branched-chain amino acid aminotransferase: Acfer_1385.
  (R)-Pantoate + beta-Alanine => Pantothenate. ATP + (R)-Pantoate + beta-Alanine <=> AMP + Diphosphate + Pantothenate (R02473, EC 6.3.2.1). Catalysed by pantoate--beta-alanine ligase: Acfer_0776.
  Pantetheine 4'-phosphate <=> Dephospho-CoA. Dephospho-CoA + H2O <=> Pantetheine 4'-phosphate + AMP (R03036, EC 3.6.1.9). Catalysed by nucleoside triphosphate diphosphatase: Acfer_1618.
  CoA + Apo-[acyl-carrier protein] => Acyl-carrier protein + Adenosine 3',5'-bisphosphate. CoA + Apo-[acyl-carrier protein] <=> Adenosine 3',5'-bisphosphate + Acyl-carrier protein (R01625, EC 2.7.8.7). Catalysed by holo-[acyl-carrier protein] synthase: Acfer_1629.
  Pyruvate => (S)-2-Acetolactate. (S)-2-Acetolactate + CO2 <=> 2 Pyruvate (R00226, EC 2.2.1.6). Catalysed by acetolactate synthase I/II/III large subunit: Acfer_0157, Acfer_0161; acetolactate synthase I/III small subunit: Acfer_0156, Acfer_0162.
  (S)-2-Acetolactate => (R)-2,3-Dihydroxy-3-methylbutanoate. (R)-2,3-Dihydroxy-3-methylbutanoate + NADP+ <=> (S)-2-Acetolactate + NADPH + H+ (R04439, EC 1.1.1.86). Catalysed by ketol-acid reductoisomerase: Acfer_0158.
  (R)-2,3-Dihydroxy-3-methylbutanoate => 3-Methyl-2-oxobutanoic acid. (R)-2,3-Dihydroxy-3-methylbutanoate <=> 3-Methyl-2-oxobutanoic acid + H2O (R04441, EC 4.2.1.9). Catalysed by dihydroxy-acid dehydratase: Acfer_1425, Acfer_0078.
  Pantetheine => Pantetheine 4'-phosphate. ATP + Pantetheine <=> ADP + Pantetheine 4'-phosphate (R02971, EC 2.7.1.33). Catalysed by type III pantothenate kinase: Acfer_1593.
  N-((R)-Pantothenoyl)-L-cysteine => (R)-4'-Phosphopantothenoyl-L-cysteine. ATP + N-((R)-Pantothenoyl)-L-cysteine <=> ADP + (R)-4'-Phosphopantothenoyl-L-cysteine (R04391, EC 2.7.1.33). Catalysed by type III pantothenate kinase: Acfer_1593.

Modules complete in this genome:
  Valine/isoleucine biosynthesis, pyruvate => valine / 2-oxobutanoate => isoleucine (M00019)
  Coenzyme A biosynthesis, pantothenate => CoA (M00120)
